Organism: Domibacillus iocasae. Proteins placed by automatic annotation (unreviewed entries).

Sub-pathway: AMP from ADP
Step 1 of 1: adenylate kinase (EC 2.7.4.3). Genes: adk (BA724_16885, A0A1E7DS70)
  AMP + ATP = 2 ADP [RHEA:12973]

Sub-pathway: AMP from adenine
Step 1 of 1: adenine phosphoribosyltransferase (EC 2.4.2.7). Genes: apt (BA724_08270, A0A1E7DMI4)
  AMP + diphosphate = 5-phospho-alpha-D-ribose 1-diphosphate + adenine [RHEA:16609]

Pathway: AMP biosynthesis via salvage pathway (purine metabolism) in Domibacillus iocasae.
